Photorhabdus luminescens subsp. laumondii TTO1
==============================================

Carbohydrate-active enzymes of this genome, by CAZy family (locus or protein name [GenBank protein]).
Taxonomy ID: 243265
Lineage: cellular organisms; Bacteria; Proteobacteria; Gammaproteobacteria; Enterobacteriales; Enterobacteriaceae; Photorhabdus; Photorhabdus luminescens; Photorhabdus luminescens subsp. laumondii
Glycoside Hydrolases (GH) in 29 proteins; GlycosylTransferases (GT) in 41 proteins; Carbohydrate Esterases (CE) in 3 proteins; Carbohydrate-Binding Modules (CBM) in 6 proteins

GH1
  plu0582 (Bglb) [CAE12877.1]
  plu2273 (BglA) [CAE14566.1]
GH3
  plu2822 (Nagz) [CAE15196.1]
GH4
  plu1988 (Malh) [CAE14281.1]
  plu2757 (Celf) [CAE15131.1]
GH13
  plu3287 (Trec) [CAE15661.1]
GH16
  plu3518 [CAE15891.1]
GH18+CBM5
  plu2235 [CAE14528.1]
GH18
  plu2263 [CAE14556.1]
  plu2461 [CAE14835.1]
GH20
  plu1324 (Chb) [CAE13617.1]
GH23
  plu0556 (Slt) [CAE12851.1]
  plu1167 (Mltc) [CAE13461.1]
  plu2671 [CAE15045.1]
  plu3318 (Yfhd) [CAE15692.1]
  plu3392 [CAE15766.1]
  plu3447 [CAE15821.1]
GH23+CBM50+CBM50
  plu0939 (Mltd) [CAE13234.1]
GH24
  plu3414 [CAE15788.1]
GH30
  plu2272 [CAE14565.1]
GH36
  plu0840 [CAE13135.1]
GH39
  plu3934 [CAE16306.1]
  plu3935 [CAE16307.1]
GH73
  plu0503 (Bax) [CAE12798.1]
  plu1923 (Flgj) [CAE14216.1]
GH77
  plu0469 (Malq) [CAE12764.1]
GH102
  plu0648 (MltA) [CAE12943.1]
GT1
  plu1760 [CAE14053.1]
  plu1762 [CAE14055.1]
GT2
  plu2411 [CAE14773.1]
  plu2659 (Pbgp2) [CAE15033.1]
  plu3015 [CAE15389.1]
  plu3018 [CAE15392.1]
  plu3358 (fragment) [CAE15732.1]
  plu3359 [CAE15733.1]
  plu3750 [CAE16122.1]
  plu4290 [CAE16662.1]
  plu4806 (Wblj) [CAE17178.1]
  plu4819 (Wblt) [CAE17191.1]
  plu4855 (Kdtx) [CAE17227.1]
GT4
  plu0452 [CAE12747.1]
  plu3010 [CAE15384.1]
  plu3361 [CAE15735.1]
  plu4803 (Wblg) [CAE17175.1]
  plu4805 (Wbli) [CAE17177.1]
  plu4820 (Wblu) [CAE17192.1]
  plu4851 (Walw) [CAE17223.1]
  plu4852 (Rfag) [CAE17224.1]
  plu4859 (Walm) [CAE17231.1]
  plu4860 (Waln) [CAE17232.1]
  plu4862 (Walr) [CAE17234.1]
GT9
  plu4848 (Rfaf) [CAE17220.1]
  plu4849 (Rfac) [CAE17221.1]
  plu4853 (Rfaq) [CAE17225.1]
  plu4861 (Walo) [CAE17233.1]
GT19
  plu0685 (Lpxb) [CAE12980.1]
GT25
  plu3019 [CAE15393.1]
GT26
  plu4651 (Wecg) [CAE17023.1]
GT28
  plu3654 (Murg) [CAE16027.1]
GT30
  plu4854 (KdtA) [CAE17226.1]
GT35
  plu0470 (Malp) [CAE12765.1]
GT51
  plu0095 (MrcA) [CAE12390.1]
  plu0883 (MrcB) [CAE13178.1]
  plu1371 (Pbpc) [CAE13664.1]
  plu4006 (MtgA) [CAE16378.1]
GT56
  plu4653 (Wecf) [CAE17025.1]
GT73
  plu2020 (Rfaz) [CAE14313.1]
GT83
  plu2656 (pbgE1) [CAE15030.1]
CE9
  plu1316 (Naga) [CAE13609.1]
CE11
  plu3648 (Lpxc) [CAE16021.1]
CEnc
  plu4333 [CAE16705.1]
CBM5+GH18
  plu2458 [CAE14832.1]
CBM33
  plu2352 [CAE14645.1]
CBM41+CBM48+GH13
  plu0105 (PulA) [CAE12400.1]